Chorismate biosynthesis in Polynucleobacter duraquae

Class: Metabolic intermediate biosynthesis. Proteins placed by automatic annotation (unreviewed entries).

Sub-pathway: chorismate from D-erythrose 4-phosphate and phosphoenolpyruvate
Step 1 of 7: 3-deoxy-7-phosphoheptulonate synthase (EC 2.5.1.54). Genes: CL55_00017640 (A0A0E3ZND8)
  D-erythrose 4-phosphate + phosphoenolpyruvate + H2O = 7-phospho-2-dehydro-3-deoxy-D-arabino-heptonate + phosphate [RHEA:14717]
Step 2 of 7: 3-dehydroquinate synthase (EC 4.2.3.4). Genes: aroB (CL55_00000860, A0A0E3UZJ5)
  7-phospho-2-dehydro-3-deoxy-D-arabino-heptonate = 3-dehydroquinate + phosphate [RHEA:21968]
Step 3 of 7: 3-dehydroquinate dehydratase (EC 4.2.1.10). Genes: aroQ (CL55_00002160, A0A0E3UZN7)
  3-dehydroquinate = 3-dehydroshikimate + H2O [RHEA:21096]
Step 4 of 7: shikimate dehydrogenase (NADP(+)) (EC 1.1.1.25). Genes: aroE (CL55_00002220, A0A0E3ZIK6)
  shikimate + NADP(+) = 3-dehydroshikimate + NADPH + H(+) [RHEA:17737]
Step 5 of 7: shikimate kinase (EC 2.7.1.71). Genes: aroK (CL55_00000870, A0A0E3ZK58)
  shikimate + ATP = 3-phosphoshikimate + ADP + H(+) [RHEA:13121]
Step 6 of 7: 3-phosphoshikimate 1-carboxyvinyltransferase (EC 2.5.1.19). Genes: aroA (CL55_00015810, A0A0E3V188)
  3-phosphoshikimate + phosphoenolpyruvate = 5-O-(1-carboxyvinyl)-3-phosphoshikimate + phosphate [RHEA:21256]
Step 7 of 7: chorismate synthase (EC 4.2.3.5). Genes: aroC (CL55_00009230, A0A0E3ZM16)
  5-O-(1-carboxyvinyl)-3-phosphoshikimate = chorismate + phosphate [RHEA:21020]
